Organism: Lonicera japonica
Source: MapMan bin assignment (PLAZA 5.0)

Genes assigned to this bin (5):
Lj9A524T51, Lj9A511G45, Lju237A1G67, Lj7A7T33, Lj4C847G8

MapMan bin: Protein translocation > chloroplast > inner envelope TIC translocation system > AAA-ATPase motor complex > FtsH12-FtsHi subcomplex > component FtsHi
Identifier: 23.1.3.4.1.2
Parent bin: Protein translocation > chloroplast > inner envelope TIC translocation system > AAA-ATPase motor complex > FtsH12-FtsHi subcomplex
